MapMan bin: Cytoskeleton organisation > actin and tubulin folding > post-CCT Tubulin folding pathway > TFC tubulin folding cofactors > cofactor (TFC-A)
Species: Oropetium thomaeum
Database: MapMan bin assignment (PLAZA 5.0)
Identifier: 20.3.3.1.1
Parent bin: Cytoskeleton organisation > actin and tubulin folding > post-CCT Tubulin folding pathway > TFC tubulin folding cofactors

Genes assigned to this bin (2):
- Ot_Chr2_g16213
- Ot_Chr1_g04639
